MapMan bin: Lipid metabolism > lipid degradation
Species: Actinidia chinensis
Database: MapMan bin assignment (PLAZA 5.0)
Identifier: 5.7
Parent bin: Lipid metabolism
Child terms with annotated genes: Lipid metabolism > lipid degradation > triacylglycerol lipase activities (24); Lipid metabolism > lipid degradation > phospholipase activities (61); Lipid metabolism > lipid degradation > fatty acid degradation (27); Lipid metabolism > lipid degradation > glycerol metabolism (10); Lipid metabolism > lipid degradation > sphingolipid degradation (16)

Lipid metabolism > lipid degradation > triacylglycerol lipase activities (24):
Actinidia36187, Actinidia33810, Actinidia14897, Actinidia39179, Actinidia24822, Actinidia22639, Actinidia30885, Actinidia23596, Actinidia24412, Actinidia13850, Actinidia21849, Actinidia04440, Actinidia23287, Actinidia02988, Actinidia16955, Actinidia09284, Actinidia00407, Actinidia39050, Actinidia29204, Actinidia09752, Actinidia36486, Actinidia36487, Actinidia12048, Actinidia36319

Lipid metabolism > lipid degradation > phospholipase activities (61):
Actinidia00192, Actinidia00756, Actinidia01754, Actinidia02182, Actinidia06964, Actinidia09024, Actinidia09136, Actinidia09580, Actinidia10118, Actinidia10851, Actinidia10950, Actinidia11848, Actinidia12144, Actinidia12644, Actinidia13437, Actinidia14016, Actinidia15255, Actinidia15465, Actinidia15674, Actinidia15993, Actinidia16118, Actinidia16342, Actinidia16504, Actinidia16509, Actinidia18341,
Actinidia18634, Actinidia20221, Actinidia21115, Actinidia21157, Actinidia21414, Actinidia21599, Actinidia22612, Actinidia22613, Actinidia23011, Actinidia23013, Actinidia23257, Actinidia23258, Actinidia23259, Actinidia23654, Actinidia24793, Actinidia24937, Actinidia25159, Actinidia25895, Actinidia26799, Actinidia27610, Actinidia29382, Actinidia29863, Actinidia31754, Actinidia32450, Actinidia32935,
Actinidia35542, Actinidia35567, Actinidia35676, Actinidia35888, Actinidia36505, Actinidia38050, Actinidia38275, Actinidia38542, Actinidia38850, Actinidia39738, Actinidia40304

Lipid metabolism > lipid degradation > fatty acid degradation (27):
Actinidia29215 Actinidia13369 Actinidia02892 Actinidia04463 Actinidia30092 Actinidia16662 Actinidia40299 Actinidia08860 Actinidia17028 Actinidia22416 Actinidia30522 Actinidia36601 Actinidia09705 Actinidia09715 Actinidia36796 Actinidia20743 Actinidia05702 Actinidia05092 Actinidia00006 Actinidia11943 Actinidia11186 Actinidia15473 Actinidia36069 Actinidia10988 Actinidia30611
Actinidia39953 Actinidia35346

Lipid metabolism > lipid degradation > glycerol metabolism (10):
Actinidia18606, Actinidia18218, Actinidia17318, Actinidia06739, Actinidia39203, Actinidia06279, Actinidia09303, Actinidia01729, Actinidia19435, Actinidia03225

Lipid metabolism > lipid degradation > sphingolipid degradation (16):
- Actinidia39571
- Actinidia13792
- Actinidia29141
- Actinidia28990
- Actinidia35875
- Actinidia26866
- Actinidia05580
- Actinidia25625
- Actinidia15479
- Actinidia39799
- Actinidia02319
- Actinidia29386
- Actinidia01934
- Actinidia07693
- Actinidia38984
- Actinidia08562
